Eicosanoids

Organism: Rattus norvegicus
Source: Reactome R-RNO-211979; GO: icosanoid metabolic process (GO:0006690)

Inferred computationally, by protein orthology, from the curated human pathway; names of forms and residue numbers follow that pathway's proteins.

PMID: 16584116, 7922394, 15102545

Part of: Cytochrome P450 - arranged by substrate type

Steps (the source gives no order):

(1) CYP4F2, 4F3 20-hydroxylate LTB4
NADPH + O2 + H+ + LTB4 => 20OH-LTB4 + NADP+ + H2O
Location: cytosol
Catalyst: Cytochrome P450 (CYP4F2/4F3 based) [endoplasmic reticulum membrane], leukotriene-B4 20-monooxygenase activity (EC 1.14.14.94)
Where:
  LTB4 = leukotriene B4(1-)
  20OH-LTB4 = 20-hydroxy-leukotriene B4(1-)
  Cytochrome P450 (CYP4F2/4F3 based) = any of Homologues of CYP4F2, CYP4F3 (Cyp4f4), Homologues of CYP4F11, CYP4F22 (Cyp4f39), CYP4A11 (Cyp4a8), CYP4B1, Homologues of CYP4A22
  Homologues of CYP4F2 = any of CYP4F2 (Cyp4f40), CYP4F2 (Cyp4f1), CYP4F3 (Cyp4f4), CYP4F2 (Cyp4f18)
  Homologues of CYP4F11 = any of CYP4F11 (Cyp4f40), CYP4F11 (Cyp4f1), CYP4F11 (Cyp4f4), CYP4F11 (Cyp4f18)
  Homologues of CYP4A22 = any of CYP4A22 (Cyp4a1), CYP4A22 (Cyp4a2), CYP4A22 (Cyp4a3), CYP4A11 (Cyp4a8)
PMID: 9539102, 9799565
Follows, from another pathway: LTA4 is hydrolyzed to LTB4 (in Synthesis of Leukotrienes (LT) and Eoxins (EX))
Leads on, in another pathway, to: 20oh-LTB4 is oxidised to 20cho-LTB4 by CYP4F2/4F3 (in Synthesis of Leukotrienes (LT) and Eoxins (EX))

(2) CYP4F22 20-hydroxylates TrXA3
TrXA3 + NADPH + O2 + H+ => NADP+ + H2O + 20OH-TrXA3
Location: cytosol
Catalyst: CYP4F22 (Cyp4f39) [endoplasmic reticulum membrane], monooxygenase activity
Where:
  TrXA3 = (5Z,9E,12S,14Z)-8,11,12-trihydroxyicosa-5,9,14-trienoate
  20OH-TrXA3 = (5Z,9E,12S,14Z)-8,11,12,20-tetrahydroxyicosa-5,9,14-trienoic acid
PMID: 16436457

(3) CYP4F8 19-hydroxylates PGH2
H+ + PGH2 + O2 + NADPH => NADP+ + 19OH-PGH2 + H2O
Location: endoplasmic reticulum lumen
Catalyst: Cytochrome P450 (CYP4F8 based) [endoplasmic reticulum membrane], monooxygenase activity
Where:
  PGH2 = prostaglandin H2(1-)
  19OH-PGH2 = 19-hydroxyprostaglandin H2
  Cytochrome P450 (CYP4F8 based) = any of Homologues of CYP4F2, Homologues of CYP4F11
PMID: 10405341, 10791960

(4) PTGIS, CYP8A1 isomerise PGH2 to PGI2
PGH2 => PGI2
Location: endoplasmic reticulum lumen
Catalyst: PTGIS,CYP8B1 [endoplasmic reticulum membrane], prostaglandin-I synthase activity (EC 5.3.99.4)
Where:
  PGI2 = prostaglandin I2(1-)
  PTGIS,CYP8B1 = any of PTGIS, CYP8B1
PMID: 17641676, 15115769
Follows, from another pathway: PGG2 is reduced to PGH2 by PTGS1 (in Synthesis of Prostaglandins (PG) and Thromboxanes (TX)); PGG2 is reduced to PGH2 by PTGS2 (in Synthesis of Prostaglandins (PG) and Thromboxanes (TX))

(5) TBXAS1 isomerises PGH2 to TXA2
PGH2 => TXA2
Location: endoplasmic reticulum lumen
Catalyst: TBXAS1 [endoplasmic reticulum membrane], thromboxane-A synthase activity (EC 5.3.99.5)
Where:
  TXA2 = thromboxane A2(1-)
PMID: 11465543, 7925341
Follows, from another pathway: PGG2 is reduced to PGH2 by PTGS1 (in Synthesis of Prostaglandins (PG) and Thromboxanes (TX)); PGG2 is reduced to PGH2 by PTGS2 (in Synthesis of Prostaglandins (PG) and Thromboxanes (TX))

(6) CYP4F3 20-hydroxylates LTB4
H+ + LTB4 + O2 + NADPH => NADP+ + H2O + 20OH-LTB4
Location: endoplasmic reticulum lumen
Catalyst: Cytochrome P450 (CYP4F3 based) [endoplasmic reticulum membrane], monooxygenase activity
Where:
  Cytochrome P450 (CYP4F3 based) = any of CYP4F3 (Cyp4f4), Homologues of CYP4F2, Homologues of CYP4F11, CYP4F22 (Cyp4f39), CYP4A11 (Cyp4a8), Homologues of CYP4A22, CYP4B1
PMID: 9539102

Participating genes (13): Cyp4a1, Cyp4a2, Cyp4a3, Cyp4a8, Cyp4b1, Cyp4f1, Cyp4f18, Cyp4f39, Cyp4f4, Cyp4f40, Cyp8b1, Ptgis, Tbxas1